# Carbohydrate metabolism > mannose metabolism

Organism: Cucumis sativus
Source: MapMan bin assignment (MapMan store resource 536)

Carbohydrate metabolism > mannose metabolism > phosphomannose isomerase (PMI) (2):
csav3_3g020950, csav3_5g004970

Carbohydrate metabolism > mannose metabolism > phosphomannomutase (2):
- csav3_5g014670
- csav3_6g036460

Carbohydrate metabolism > mannose metabolism > aldose 6-phosphate reductase (4):
csav3_4g030020 csav3_7g000440 csav3_7g000450 csav3_7g000460

Carbohydrate metabolism > mannose metabolism > phosphosugar phosphatase (3):
- csav3_3g002070
- csav3_6g006590
- csav3_3g002060

Identifier: 3.6
Parent bin: Carbohydrate metabolism
Child terms with annotated genes: Carbohydrate metabolism > mannose metabolism > phosphomannose isomerase (PMI) (2); Carbohydrate metabolism > mannose metabolism > phosphomannomutase (2); Carbohydrate metabolism > mannose metabolism > aldose 6-phosphate reductase (4); Carbohydrate metabolism > mannose metabolism > phosphosugar phosphatase (3)
